A KEGG organism pathway
Organism: Desulfovibrio desulfuricans ATCC 27774 (Prokaryotes > Bacteria > Thermodesulfobacteriota > Desulfovibrio)
Projected from a reference pathway through KEGG orthologs, so not all of it need apply to this organism.

Reactions
CDP-choline + (FucNAc4N)1 (GalNAc)2 (Glc)1 (Rib-ol)1 (P)1 (PP-Und)1 => (Cho)1 (FucNAc4N)1 (GalNAc)2 (Glc)1 (Rib-ol)1 (P)2 (PP-Und)1. CDP-choline + G13199 <=> CMP + G13200 (R12821, EC 2.7.8.-). Catalysed by lipopolysaccharide cholinephosphotransferase: Ddes_1016.
di-trans,poly-cis-Undecaprenyl diphosphate => di-trans,poly-cis-Undecaprenyl phosphate. di-trans,poly-cis-Undecaprenyl diphosphate + H2O <=> di-trans,poly-cis-Undecaprenyl phosphate + Orthophosphate (R05627, EC 3.6.1.27). Catalysed by undecaprenyl-diphosphatase: Ddes_1418; undecaprenyl-diphosphatase: Ddes_1924.

The pathway described above: Teichoic acid biosynthesis - Desulfovibrio desulfuricans ATCC 27774
KEGG pathway dds00552
Class: Metabolism > Glycan biosynthesis and metabolism
